Organism: Glycine max
Source: SoyCyc table of 20230103 (computationally predicted pathway/genome database)

Reactions in order:
1. glycerone phosphate + D-glyceraldehyde 3-phosphate <=> β-D-fructofuranose 1,6-bisphosphate (EC 4.1.2.13)
   enzyme: fructose-bisphosphate aldolase, encoded by Glyma.04G008300, Glyma.20G122500, Glyma.02G222400, Glyma.02G303000, Glyma.12G037400, Glyma.12G153001, Glyma.10G268500, Glyma.10G066700, Glyma.11G111100, Glyma.11G111400, Glyma.13G151800, Glyma.14G010900, Glyma.14G189400, Glyma.03G191500
   follows step 9
2. β-D-fructofuranose 1,6-bisphosphate + H2O => β-D-fructofuranose 6-phosphate + phosphate (EC 3.1.3.11; location: periplasm (sensu Gram-negative Bacteria), cytosol)
   enzyme: fructose-1,6-bisphosphatase, encoded by Glyma.16G168000, Glyma.20G166400, Glyma.20G231200, Glyma.10G225400, Glyma.08G182300, Glyma.08G067500, Glyma.15G050101, Glyma.07G142700, Glyma.07G182300, Glyma.18G193600
3. β-D-fructofuranose 6-phosphate + D-glyceraldehyde 3-phosphate <=> D-erythrose 4-phosphate + D-xylulose 5-phosphate (EC 2.2.1.1)
   enzyme: transketolase, encoded by Glyma.10G293500
4. D-xylulose 5-phosphate <=> D-ribulose 5-phosphate (EC 5.1.3.1)
   enzyme: ribulose-phosphate 3-epimerase, encoded by Glyma.16G059000, Glyma.17G101700, Glyma.05G025300, Glyma.19G088400
   follows step 12
5. D-ribulose 5-phosphate + ATP => H+ + D-ribulose-1,5-bisphosphate + ADP (EC 2.7.1.19)
   enzyme: phosphoribulokinase, encoded by Glyma.01G010200, Glyma.09G210900
   follows step 13
6. D-ribulose-1,5-bisphosphate + CO2 + H2O => 2 3-phospho-D-glycerate + 2 H+ (EC 4.1.1.39)
   enzyme: ribulose bisphosphate carboxylase, encoded by Glyma.13G097100, Glyma.13G046200, Glyma.14G089500, Glyma.19G046600, Glyma.19G047000, Glyma.19G046800, Glyma.18G296900
7. 3-phospho-D-glycerate + ATP <=> 3-phospho-D-glyceroyl phosphate + ADP (EC 2.7.2.3)
   enzyme: phosphoglycerate kinase, encoded by Glyma.08G165400, Glyma.08G165500, Glyma.15G262100, Glyma.15G261900, Glyma.13G045400, Glyma.19G049732
8. 3-phospho-D-glyceroyl phosphate + NADPH + H+ => D-glyceraldehyde 3-phosphate + phosphate + NADP+ (EC 1.2.1.13)
   enzyme: glyceraldehyde-3-phosphate dehydrogenase, encoded by Glyma.16G044900, Glyma.04G015900, Glyma.02G068800, Glyma.12G161000, Glyma.01G051800, Glyma.06G015900, Glyma.19G106800
9. D-glyceraldehyde 3-phosphate <=> glycerone phosphate (EC 5.3.1.1)
   enzyme: triose-phosphate isomerase, encoded by Glyma.10G059500, Glyma.15G038100, Glyma.13G336200, Glyma.13G146200, Glyma.03G185800, Glyma.19G186000
10. D-sedoheptulose 1,7-bisphosphate <=> glycerone phosphate + D-erythrose 4-phosphate (EC 4.1.2.13)
   no enzyme is linked to this step in the database
11. H2O + D-sedoheptulose 1,7-bisphosphate => D-sedoheptulose 7-phosphate + phosphate (EC 3.1.3.37)
   enzyme: sedoheptulose bisphosphatase, encoded by Glyma.11G226900, Glyma.18G030400
12. D-sedoheptulose 7-phosphate + D-glyceraldehyde 3-phosphate <=> D-ribose 5-phosphate + D-xylulose 5-phosphate (EC 2.2.1.1)
   enzyme: transketolase, encoded by Glyma.10G293500
13. D-ribose 5-phosphate <=> D-ribulose 5-phosphate (EC 5.3.1.6)
   enzyme: ribose-5-phosphate isomerase, encoded by Glyma.20G125200, Glyma.10G265400, Glyma.08G214700, Glyma.15G136200, Glyma.09G030500, Glyma.03G246300, Glyma.19G243000, Glyma.19G243800

Genes (67): Glyma.04G008300, Glyma.20G122500, Glyma.02G222400, Glyma.02G303000, Glyma.12G037400, Glyma.12G153001, Glyma.10G268500, Glyma.10G066700, Glyma.11G111100, Glyma.11G111400, Glyma.13G151800, Glyma.14G010900, Glyma.14G189400, Glyma.03G191500, Glyma.16G168000, Glyma.20G166400, Glyma.20G231200, Glyma.10G225400, Glyma.08G182300, Glyma.08G067500, Glyma.15G050101, Glyma.07G142700, Glyma.07G182300, Glyma.18G193600, Glyma.10G293500, Glyma.16G059000, Glyma.17G101700, Glyma.05G025300, Glyma.19G088400, Glyma.01G010200, Glyma.09G210900, Glyma.13G097100, Glyma.13G046200, Glyma.14G089500, Glyma.19G046600, Glyma.19G047000, Glyma.19G046800, Glyma.18G296900, Glyma.08G165400, Glyma.08G165500, Glyma.15G262100, Glyma.15G261900, Glyma.13G045400, Glyma.19G049732, Glyma.16G044900, Glyma.04G015900, Glyma.02G068800, Glyma.12G161000, Glyma.01G051800, Glyma.06G015900, Glyma.19G106800, Glyma.10G059500, Glyma.15G038100, Glyma.13G336200, Glyma.13G146200, Glyma.03G185800, Glyma.19G186000, Glyma.11G226900, Glyma.18G030400, Glyma.20G125200, Glyma.10G265400, Glyma.08G214700, Glyma.15G136200, Glyma.09G030500, Glyma.03G246300, Glyma.19G243000, Glyma.19G243800

Pathway name: Calvin-Benson-Bassham cycle

Identifier: CALVIN-PWY
Synonyms: photosynthetic dark reactions; photosynthetic CO2 fixation; reductive pentose phosphate pathway; Calvin cycle; photosynthesis - dark reaction; carbon fixation; Calvin-Benson cycle
Pathway class: Autotrophic CO2 Fixation; Sugar Biosynthesis
Part of: oxygenic photosynthesis
Evidence in the reference record: computational

Summary (from the reference record of this pathway):
General Information: Rubisco (ribulose bisphosphate carboxylase/oxygenase) is a bifunctional enzyme that catalyzes both the carboxylation and oxygenation of D-ribulose-1,5-bisphosphate (RuBP). The carboxylation process is generally known as CO2 fixation (this pathway) whereas the oxygenation process is known as photorespiration (photorespiration). This pathway is the only pathway in plants that can catalyze the net fixation of CO2. Indeed, globally through the action of the metabolic process, three molecules CO2 are combined along with one Pi into a three-carbon sugar phosphate (D-glyceraldehyde 3-phosphate and glycerone phosphate, which interconvert and are also known as triose-P). This cycle occurs in the stroma of the chloroplasts. It is composed of 13 reactions catalyzed by 11 enzymes. The pathway has three distinct phases: (i) one of the major steps of the pathway is the carboxylation of RuBP by Rubisco into two molecules of 3-phospho-D-glycerate; (ii) the reduction of 3-phospho-D-glycerate into triose-P; and (iii) the regeneration of the primary acceptor RuBP. As a result, it takes three turns of the cycle to generate one net molecule of triose-P. This triose-P can have several fates: it can be used (i) to generate more RuBP (five turns of the cycle will generate an additional RuBP molecule if triose-P is reinvested); (ii) to produce starch in the chloroplast (see starch biosynthesis); (iii) to produce sucrose (see PWYQT-4428); or (iv) to be converted into 3-phospho-D-glycerate, thereby generating ATP and reductant [NAD(P)H] (Note: the latter two conversions occur in the cytosol and require triose-P to be exported from the chloroplast via the phosphate translocator in exchange from Pi from the cytosol). The Calvin cycle has many regulatory points of control, some of which are reviewed in. Three factors will be noted here that determine the rate of cycling of the pathway: (i) the rate of utilization of triose-P for the synthesis of carbohydrates and other compounds, (ii) light by way of the electron transport at the level of the redox regulation by the thioredoxin system, the modulation of enzymatic activity by NADPH and ATP, and changes in stromal pH and Mg2+; and (iii) the regulation of Rubisco by CO2 (of which the regulation by CPDQT-10 is an element; see CA1P biosynthesis).
